Pathway: Peroxisome - Vigna umbellata (ricebean)
KEGG pathway vum04146
Organism: Vigna umbellata (ricebean) (Eukaryotes > Plants > Eudicots > Pea family)
Projected from a reference pathway through KEGG orthologs, so not all of it need apply to this organism.
Only part of this genome's gene assignments is listed here.
Class: Cellular Processes > Transport and catabolism

Peroxisomes are essential organelles that play a key role in redox signalling and lipid homeostasis. They contribute to many crucial metabolic processes such as fatty acid oxidation, biosynthesis of ether lipids and free radical detoxification. The biogenesis of peroxisomes starts with the early peroxins PEX3, PEX16 and PEX19 and proceeds via several steps. The import of membrane proteins into peroxisomes needs PEX19 for recognition, targeting and insertion via docking at PEX3. Matrix proteins in the cytosol are recognized by peroxisomal targeting signals (PTS) and transported to the docking complex at the peroxisomal membrane. Peroxisomes' deficiencies lead to severe and often fatal inherited peroxisomal disorders (PD). PDs are usually classified in two groups. The first group is disorders of peroxisome biogenesis which include Zellweger syndrome, and the second group is single peroxisomal enzyme deficiencies.

Interactions and regulation (reference wiring, genes placed by orthology)
- Key: -> activation, -| inhibition, => induced expression, =| repressed expression, --- binding, -+- dissociation, ..> indirect effect, -/- lost interaction, ... state change.
- 124841359 [PEX1] is linked to PEX6 (relation type not given)
- PEX7 is linked to PEX5 (relation type not given)
- PEX5 is linked to LOC124820258/LOC124830315 (relation type not given)
- 124823141 [PEX13] is linked to LOC124820258/LOC124830315 (relation type not given)

Genes
- 124823627: isocitrate dehydrogenase [NADP], chloroplastic/mitochondrial-like isoform X1 [K00031; EC 1.1.1.42]
- 124839202: isocitrate dehydrogenase [NADP]-like [K00031; EC 1.1.1.42]
- 124839204: isocitrate dehydrogenase [NADP]-like [K00031; EC 1.1.1.42]
- 124839262: isocitrate dehydrogenase [NADP] [K00031; EC 1.1.1.42]
- LOC124825199 (124825199): xanthine dehydrogenase 1-like isoform X1 [K00106; EC 1.17.1.4, 1.17.3.2]
- LOC124830598 (124830598): acyl-coenzyme A oxidase 4, peroxisomal [K00232; EC 1.3.3.6]
- LOC124839743 (124839743): peroxisomal acyl-coenzyme A oxidase 1 [K00232; EC 1.3.3.6]
- LOC124842080 (124842080): acyl-coenzyme A oxidase 3, peroxisomal-like [K00232; EC 1.3.3.6]
- 124842081: acyl-coenzyme A oxidase 3, peroxisomal-like [K00232; EC 1.3.3.6]
- LOC124842085 (124842085): acyl-coenzyme A oxidase 3, peroxisomal-like [K00232; EC 1.3.3.6]
- LOC124847111 (124847111): acyl-coenzyme A oxidase 3, peroxisomal-like [K00232; EC 1.3.3.6]
- LOC124847494 (124847494): peroxisomal acyl-coenzyme A oxidase 1-like [K00232; EC 1.3.3.6]
- ACX2 (124848548): acyl-coenzyme A oxidase 2, peroxisomal [K00232; EC 1.3.3.6]
- LOC148190828 (148190828): acyl-CoA oxidase [K00232; EC 1.3.3.6]
- LOC124838129 (124838129): LOW QUALITY PROTEIN: probable sarcosine oxidase [K00306; EC 1.5.3.1, 1.5.3.7]
- PAHX (124821106): LOW QUALITY PROTEIN: phytanoyl-CoA dioxygenase [K00477; EC 1.14.11.18]
- 124835222: serine--glyoxylate aminotransferase [K00830; EC 2.6.1.44, 2.6.1.45, 2.6.1.51]
- MK (124836004): mevalonate kinase [K00869; EC 2.7.1.36]
- 124823691: hydroxymethylglutaryl-CoA lyase, mitochondrial-like isoform X1 [K01640; EC 4.1.3.4]
- 124826377: hydroxymethylglutaryl-CoA lyase, mitochondrial-like isoform X1 [K01640; EC 4.1.3.4]
- 124826379: hydroxymethylglutaryl-CoA lyase, mitochondrial-like isoform X1 [K01640; EC 4.1.3.4]
- 124832168: hydroxymethylglutaryl-CoA lyase, mitochondrial-like [K01640; EC 4.1.3.4]
- 124832169: hydroxymethylglutaryl-CoA lyase, mitochondrial-like [K01640; EC 4.1.3.4]
- 124821236: probable CoA ligase CCL6 [K01897; EC 6.2.1.3]
- 124821501: long chain acyl-CoA synthetase 9, chloroplastic isoform X1 [K01897; EC 6.2.1.3]
- 124821669: probable CoA ligase CCL6 [K01897; EC 6.2.1.3]
- 124824204: long chain acyl-CoA synthetase 4-like [K01897; EC 6.2.1.3]
- 124832859: probable acyl-activating enzyme 16, chloroplastic isoform X1 [K01897; EC 6.2.1.3]
- LACS8 (124838196): long chain acyl-CoA synthetase 8-like [K01897; EC 6.2.1.3]
- 124838223: long chain acyl-CoA synthetase 8-like [K01897; EC 6.2.1.3]
- 124841861: long chain acyl-CoA synthetase 1 [K01897; EC 6.2.1.3]
- 124844003: probable acyl-activating enzyme 16, chloroplastic isoform X1 [K01897; EC 6.2.1.3]
- 124846956: long chain acyl-CoA synthetase 4-like [K01897; EC 6.2.1.3]
- 124847335: long chain acyl-CoA synthetase 6, peroxisomal-like [K01897; EC 6.2.1.3]
- 124824682: nudix hydrolase 19, chloroplastic-like [K03426; EC 3.6.1.22]
- 124837019: LOW QUALITY PROTEIN: nudix hydrolase 19, chloroplastic [K03426; EC 3.6.1.22]
- NUDX19 (124848905): nudix hydrolase 19, chloroplastic-like [K03426; EC 3.6.1.22]
- 124845211: catalase [K03781; EC 1.11.1.6]
- 124845483: catalase-3 [K03781; EC 1.11.1.6]
- 124820707: superoxide dismutase [Mn], mitochondrial-like [K04564; EC 1.15.1.1]
- MSD1 (124820709): superoxide dismutase [Mn], mitochondrial-like [K04564; EC 1.15.1.1]
- FSD2 (124831324): superoxide dismutase [Fe], chloroplastic-like isoform X1 [K04564; EC 1.15.1.1]
- FSD3 (124839333): superoxide dismutase [Fe] 3, chloroplastic isoform X1 [K04564; EC 1.15.1.1]
- 124844579: superoxide dismutase [Fe], chloroplastic [K04564; EC 1.15.1.1]
- CSD1 (124823057): superoxide dismutase [Cu-Zn] [K04565; EC 1.15.1.1]
- 124833789: superoxide dismutase [Cu-Zn], chloroplastic [K04565; EC 1.15.1.1]
- 124835140: superoxide dismutase [Cu-Zn], chloroplastic-like [K04565; EC 1.15.1.1]
- CSD3 (124835811): superoxide dismutase [Cu-Zn] 2 isoform X1 [K04565; EC 1.15.1.1]
- TED3 (124842019): peroxin-2 [K06664; EC 2.3.2.27, 2.3.2.36]
- 124821194: 3-ketoacyl CoA thiolase 1, peroxisomal-like [K07513; EC 2.3.1.16]
- 124821205: 3-ketoacyl CoA thiolase 1, peroxisomal-like [K07513; EC 2.3.1.16]
- 124838734: 3-ketoacyl-CoA thiolase 2, peroxisomal [K07513; EC 2.3.1.16]
- 124824869: glycolate oxidase 1 [K11517; EC 1.1.3.15]
- 124842392: 2-hydroxyacyl-CoA lyase-like [K12261; EC 4.1.2.63]
- 124840292: delta(3,5)-Delta(2,4)-dienoyl-CoA isomerase, peroxisomal [K12663; EC 5.3.3.21]
- 124820565: peroxisomal 2,4-dienoyl-CoA reductase [(3E)-enoyl-CoA-producing]-like [K13237; EC 1.3.1.124]
- 124847801: peroxin-16 [K13335]
- PEX3 (124832016): peroxin-3 [K13336]
- LOC124827849 (124827849): peroxin-19 [K13337]
- 124841359: peroxin-1 [K13338; EC 3.6.4.-]
- PEX6 (124828114): peroxin-6 [K13339; EC 3.6.4.-]
- PEX7 (124841003): peroxin-7 [K13341]
- PEX5 (124849216): peroxin-5 [K13342]
- LOC124820258 (124820258): peroxin-14 [K13343]
- LOC124830315 (124830315): peroxin-14 [K13343]
- 124823141: peroxisomal membrane protein 13-like isoform X1 [K13344]
- PEX12 (124830132): peroxin-12 [K13345]
- PEX10 (124837702): peroxin-10 [K13346; EC 2.3.2.27]
- 124824002: fatty acyl-CoA reductase 1-like [K13356; EC 1.2.1.84]
- 124829149: fatty acyl-CoA reductase 3-like [K13356; EC 1.2.1.84]
- 124829169: fatty acyl-CoA reductase 1-like [K13356; EC 1.2.1.84]
- 124829170: alcohol-forming fatty acyl-CoA reductase-like [K13356; EC 1.2.1.84]
- 124834886: fatty acyl-CoA reductase 3-like [K13356; EC 1.2.1.84]
- 124834887: fatty acyl-CoA reductase 3-like [K13356; EC 1.2.1.84]
- MS2 (124839584): fatty acyl-CoA reductase 2, chloroplastic [K13356; EC 1.2.1.84]
- ABCD1 (124825458): ABC transporter D family member 1 isoform X1 [K25819; EC 7.6.2.4]
- 124827077: ABC transporter D family member 1-like [K25819; EC 7.6.2.4]
